MapMan bin: Protein homeostasis > ubiquitin-proteasome system > 26S proteasome > 19S regulatory particle > ATPase components > regulatory component RPT1
Species: Secale cereale
Database: MapMan bin assignment (PLAZA 5.0)
Identifier: 19.2.5.2.1.1
Parent bin: Protein homeostasis > ubiquitin-proteasome system > 26S proteasome > 19S regulatory particle > ATPase components

Genes assigned to this bin (2):
- GWHGASIY021293
- GWHGASIY033659
